MapMan bin: Photosynthesis > photophosphorylation > chlororespiration > NADH dehydrogenase-like (NDH) complex > subcomplex B > component PnsB1/NDF1
Species: Helianthus annuus
Database: MapMan bin assignment (PLAZA 5.0)
Identifier: 1.1.8.1.3.1
Parent bin: Photosynthesis > photophosphorylation > chlororespiration > NADH dehydrogenase-like (NDH) complex > subcomplex B

Genes assigned to this bin (1):
- HanXRQChr08g0235871
